Pathway: One carbon pool by folate - Christiangramia fulva
KEGG pathway grs00670
Organism: Christiangramia fulva (Prokaryotes > Bacteria > Bacteroidota > Christiangramia)
Projected from a reference pathway through KEGG orthologs, so not all of it need apply to this organism.
Class: Metabolism > Metabolism of cofactors and vitamins

C1-unit interconversion, prokaryotes (module M00140, partly present):
(1) Tetrahydrofolate <=> 5,10-Methylenetetrahydrofolate. 5,10-Methylenetetrahydrofolate + Glycine + H2O <=> Tetrahydrofolate + L-Serine (R00945, EC 2.1.2.1). Catalysed by glycine hydroxymethyltransferase: glyA (C7S20_11570).
(2) 5,10-Methylenetetrahydrofolate <=> 5,10-Methenyltetrahydrofolate. 5,10-Methylenetetrahydrofolate + NADP+ <=> 5,10-Methenyltetrahydrofolate + NADPH (R01220, EC 1.5.1.5). Catalysed by methylenetetrahydrofolate dehydrogenase (NADP+) / methenyltetrahydrofolate cyclohydrolase: C7S20_01900.
(3) 5,10-Methenyltetrahydrofolate <=> 10-Formyltetrahydrofolate. 5,10-Methenyltetrahydrofolate + H2O <=> 10-Formyltetrahydrofolate + H+ (R01655, EC 3.5.4.9). Catalysed by methylenetetrahydrofolate dehydrogenase (NADP+) / methenyltetrahydrofolate cyclohydrolase: C7S20_01900.
(4) 10-Formyltetrahydrofolate <=> Tetrahydrofolate. Reaction R00943. No gene is listed for this step.

Further reactions:
- 5-Methyltetrahydrofolate <=> Tetrahydrofolate. 5-Methyltetrahydrofolate + L-Homocysteine <=> Tetrahydrofolate + L-Methionine (R00946, EC 2.1.1.13). Catalysed by 5-methyltetrahydrofolate--homocysteine methyltransferase: C7S20_09545, C7S20_09550.
- Tetrahydrofolate <=> 5,10-Methylenetetrahydrofolate. [Protein]-S8-aminomethyldihydrolipoyllysine + Tetrahydrofolate <=> Dihydrolipoylprotein + 5,10-Methylenetetrahydrofolate + Ammonia (R04125, EC 2.1.2.10). Catalysed by glycine cleavage system T protein (aminomethyltransferase): gcvT (C7S20_13985).
- 5,10-Methylenetetrahydrofolate <=> Dihydrofolate. dUMP + 5,10-Methylenetetrahydrofolate <=> Dihydrofolate + dTMP (R02101, EC 2.1.1.45). Catalysed by thymidylate synthase: C7S20_09355.
- Dihydrofolate <=> Tetrahydrofolate. Tetrahydrofolate + NAD+ <=> Dihydrofolate + NADH + H+ (R00936, EC 1.5.1.3). Catalysed by dihydrofolate reductase: C7S20_09310.
- Dihydrofolate <=> Tetrahydrofolate. Tetrahydrofolate + NADP+ <=> Dihydrofolate + NADPH + H+ (R00939, EC 1.5.1.3). Catalysed by dihydrofolate reductase: C7S20_09310.
- 5,10-Methylenetetrahydrofolate => 5-Methyltetrahydrofolate. 5-Methyltetrahydrofolate + NAD+ <=> 5,10-Methylenetetrahydrofolate + NADH + H+ (R07168, EC 1.5.1.54). Catalysed by methylenetetrahydrofolate reductase (NADH): metF (C7S20_09555).
- 5,10-Methenyltetrahydrofolate => Folinic acid. Folinic acid <=> 5,10-Methenyltetrahydrofolate + H2O (R02300, EC 2.1.2.10). Catalysed by glycine cleavage system T protein (aminomethyltransferase): gcvT.
- Folinic acid => 5,10-Methenyltetrahydrofolate. ATP + Folinic acid + H+ <=> ADP + Orthophosphate + 5,10-Methenyltetrahydrofolate (R02301, EC 6.3.3.2). Catalysed by 5-formyltetrahydrofolate cyclo-ligase: C7S20_06520.
- 5,10-Methenyltetrahydrofolate => Tetrahydrofolate. 5'-Phosphoribosylglycinamide + 5,10-Methenyltetrahydrofolate + H2O <=> 5'-Phosphoribosyl-N-formylglycinamide + Tetrahydrofolate (R04326, EC 2.1.2.2). Catalysed by phosphoribosylglycinamide formyltransferase 1: purN (C7S20_05175), C7S20_00240.
- 10-Formyltetrahydrofolate => Tetrahydrofolate. 10-Formyltetrahydrofolate + H2O <=> Formate + Tetrahydrofolate (R00944, EC 3.5.1.10). Catalysed by formyltetrahydrofolate deformylase: purU (C7S20_10680).
- 10-Formyltetrahydrofolate => Tetrahydrofolate. L-Methionyl-tRNA + 10-Formyltetrahydrofolate <=> Tetrahydrofolate + N-Formylmethionyl-tRNA (R03940, EC 2.1.2.9). Catalysed by methionyl-tRNA formyltransferase: C7S20_14980.
- 10-Formyltetrahydrofolate <=> Tetrahydrofolate. 10-Formyltetrahydrofolate + 5'-Phosphoribosylglycinamide <=> Tetrahydrofolate + 5'-Phosphoribosyl-N-formylglycinamide (R04325, EC 2.1.2.2). Catalysed by phosphoribosylglycinamide formyltransferase 1: purN, C7S20_00240.
- 10-Formyltetrahydrofolate <=> Tetrahydrofolate. 10-Formyltetrahydrofolate + 1-(5'-Phosphoribosyl)-5-amino-4-imidazolecarboxamide <=> Tetrahydrofolate + 1-(5'-Phosphoribosyl)-5-formamido-4-imidazolecarboxamide (R04560, EC 2.1.2.3). Catalysed by phosphoribosylaminoimidazolecarboxamide formyltransferase / IMP cyclohydrolase: C7S20_02995.
- Folate => Tetrahydrofolate. Tetrahydrofolate + 2 NAD+ <=> Folate + 2 NADH + 2 H+ (R00937, EC 1.5.1.3). Catalysed by dihydrofolate reductase: C7S20_09310.
- Folate => Tetrahydrofolate. Tetrahydrofolate + 2 NADP+ <=> Folate + 2 NADPH + 2 H+ (R00940, EC 1.5.1.3). Catalysed by dihydrofolate reductase: C7S20_09310.
- Folate <=> Dihydrofolate. Dihydrofolate + NAD+ <=> Folate + NADH + H+ (R02235, EC 1.5.1.3). Catalysed by dihydrofolate reductase: C7S20_09310.
- Folate <=> Dihydrofolate. Dihydrofolate + NADP+ <=> Folate + NADPH + H+ (R02236, EC 1.5.1.3). Catalysed by dihydrofolate reductase: C7S20_09310.

Modules complete in this genome:
- Methionine degradation (M00035)
- Glycine cleavage system (M00621)
